Lipid IV(A) biosynthesis in Candidatus Rickettsiella isopodorum

Class: Glycolipid biosynthesis. Proteins placed by automatic annotation (unreviewed entries).

Sub-pathway: lipid IV(A) from (3R)-3-hydroxytetradecanoyl-[acyl-carrier-protein] and UDP-N-acetyl-alpha-D-glucosamine
Step 1 of 6: acyl-[acyl-carrier-protein]--UDP-N-acetylglucosamine O-acyltransferase (EC 2.3.1.129). Genes: lpxA (A1D18_00365, A0A1J8PBL7)
  a (3R)-hydroxyacyl-[ACP] + UDP-N-acetyl-alpha-D-glucosamine = a UDP-3-O-[(3R)-3-hydroxyacyl]-N-acetyl-alpha-D-glucosamine + holo-[ACP] [RHEA:67812]
Step 2 of 6: UDP-3-O-acyl-N-acetylglucosamine deacetylase (EC 3.5.1.108). Genes: lpxC (A1D18_04505, A0A1J8NKG4)
  a UDP-3-O-[(3R)-3-hydroxyacyl]-N-acetyl-alpha-D-glucosamine + H2O = a UDP-3-O-[(3R)-3-hydroxyacyl]-alpha-D-glucosamine + acetate [RHEA:67816]
Step 4 of 6: UDP-2,3-diacylglucosamine diphosphatase (EC 3.6.1.54). Genes: lpxH (A1D18_03015, A0A1J8P7V6)
  UDP-2-N,3-O-bis[(3R)-3-hydroxytetradecanoyl]-alpha-D-glucosamine + H2O = 2-N,3-O-bis[(3R)-3-hydroxytetradecanoyl]-alpha-D-glucosaminyl 1-phosphate + UMP + 2 H(+) [RHEA:25213]
Step 6 of 6: tetraacyldisaccharide 4'-kinase (EC 2.7.1.130). Genes: lpxK (A1D18_04975, A0A1J8NH23)
  a lipid A disaccharide + ATP = a lipid IVA + ADP + H(+) [RHEA:67840]
